One subsystem of Pseudomonas_chlororaphis_subsp__chlororaphis_GP72_SEED_model (auz107/DS_Lab), a genome-scale metabolic model of Pseudomonas chlororaphis: 20 reactions and 26 genes.
The model file names no subsystems; reactions are grouped by the subsystem or pathway that their identifiers have in BiGG, VMH, KEGG or MetaCyc, so a group may be only a fragment of its pathway.

reaction | equation | compartment | EC | gene rule | PMID
Phosphoenolpyruvate:D-erythrose-4-phosphate | D-Erythrose4-phosphate + H2O + Phosphoenolpyruvate -> DAHP + H+ + Phosphate | cytosol_0 | 2.5.1.54 | unknown gene and (kb|g.24349.CDS.4919 or kb|g.24349.CDS.2933) and (kb|g.24349.CDS.4825 or kb|g.24349.CDS.3141) | -
2-Dehydro-3-deoxy-D-arabino-heptonate 7-phosphate phosphate-lyase | DAHP -> H+ + 5-Dehydroquinate + Phosphate | cytosol_0 | 4.6.1.3 | kb|g.24349.CDS.4374 | -
3-Dehydroquinate hydro-lyase | 5-Dehydroquinate -> H2O + 3-Dehydroshikimate | cytosol_0 | 4.2.1.10 | kb|g.24349.CDS.3161 or kb|g.24349.CDS.3939 | -
Shikimate:NADP+ 5-oxidoreductase | NADP + Shikimate <-> H+ + 3-Dehydroshikimate + NADPH | cytosol_0 | 1.1.1.25 | kb|g.24349.CDS.588 or kb|g.24349.CDS.3838 or kb|g.24349.CDS.3319 | -
Quinate:pyrroloquinoline-quinone 5-oxidoreductase | Pyrroloquinoline-quinone + Quinate -> 5-Dehydroquinate + PQQH2 | cytosol_0 | 1.1.99.25 | kb|g.24349.CDS.3637 | -
L-Aspartate:2-oxoglutarate aminotransferase | Pretyrosine + Oxaloacetate <-> Prephenate + L-Aspartate | cytosol_0 | 2.6.1.78 | kb|g.24349.CDS.5285 or kb|g.24349.CDS.4114 | -
Prephenate hydro-lyase (decarboxylating) | Prephenate + H+ -> H2O + CO2 + Phenylpyruvate | cytosol_0 | 4.2.1.91 | kb|g.24349.CDS.4798 or kb|g.24349.CDS.2766 | -
Prephenate:NADP+ oxidoreductase(decarboxylating) | Prephenate + NADP -> p-hydroxyphenylpyruvate + CO2 + NADPH | cytosol_0 | 1.3.1.43 | kb|g.24349.CDS.4032 | -
Prephenate:NAD+ oxidoreductase(decarboxylating) | Prephenate + NAD -> p-hydroxyphenylpyruvate + CO2 + NADH | cytosol_0 | 1.3.1.52 | kb|g.24349.CDS.4032 | -
ATP:shikimate 3-phosphotransferase | ATP + Shikimate <-> 3-phosphoshikimate + ADP | cytosol_0 | 2.7.1.71 | kb|g.24349.CDS.4301 | -
Phosphoenolpyruvate:3-phosphoshikimate | 3-phosphoshikimate + Phosphoenolpyruvate -> 5-O--1-Carboxyvinyl-3-phosphoshikimate + H+ + Phosphate | cytosol_0 | 2.5.1.19 | unknown gene | -
5-O-(1-Carboxyvinyl)-3-phosphoshikimate phosphate-lyase | 5-O--1-Carboxyvinyl-3-phosphoshikimate -> H+ + Phosphate + Chorismate | cytosol_0 | 4.2.3.5 | kb|g.24349.CDS.4268 | -
Chorismate pyruvate-lyase (amino-accepting) | NH3 + Chorismate -> H+ + Pyruvate + H2O + Anthranilate | cytosol_0 | 4.1.3.27 | kb|g.24349.CDS.1290 and kb|g.24349.CDS.3227 | -
N-(5-Phospho-D-ribosyl)anthranilate:pyrophosphate | Anthranilate + PRPP -> N-5-phosphoribosyl-anthranilate + PPi | cytosol_0 | 2.4.2.18 | kb|g.24349.CDS.1908 | -
N-(5-Phospho-beta-D-ribosyl)anthranilate ketol-isomerase | N-5-phosphoribosyl-anthranilate <-> 1-(2-carboxyphenylamino)-1-deoxyribulose 5-phosphate | cytosol_0 | 5.3.1.24 | kb|g.24349.CDS.5695 | -
1-(2-Carboxyphenylamino)-1-deoxy-D-ribulose-5-phosphate | H+ + 1-(2-carboxyphenylamino)-1-deoxyribulose 5-phosphate -> Indoleglycerol phosphate + H2O + CO2 | cytosol_0 | 4.1.1.48 | kb|g.24349.CDS.1567 | -
(1S,2R)-1-C-(indol-3-yl)glycerol 3-phosphate | Indoleglycerol phosphate <-> Glyceraldehyde3-phosphate + indol | cytosol_0 | 4.2.1.20 | kb|g.24349.CDS.3807 and kb|g.24349.CDS.3831 | -
L-Serine hydro-lyase (adding indoleglycerol-phosphate) | indol + L-Serine -> L-Tryptophan + H2O | cytosol_0 | 4.2.1.20 | kb|g.24349.CDS.3807 and kb|g.24349.CDS.3831 | -
Chorismate pyruvate-lyase (amino-accepting) | L-Glutamine + Chorismate -> H+ + Pyruvate + L-Glutamate + Anthranilate | cytosol_0 | 4.1.3.27 | kb|g.24349.CDS.1290 and kb|g.24349.CDS.3227 | -
Chorismate pyruvatemutase | Chorismate -> Prephenate | cytosol_0 | 5.4.99.5 | kb|g.24349.CDS.1896 | -

Subsystem: Phenylalanine, tyrosine and tryptophan biosynthesis